Thyroxine biosynthesis

Organism: Dictyostelium discoideum
Source: Reactome R-DDI-209968; GO: thyroid hormone generation (GO:0006590)

Inferred computationally, by protein orthology, from the curated human pathway; names of forms and residue numbers follow that pathway's proteins.

Part of: Metabolism of amine-derived hormones
Child pathways:
- Regulation of thyroid hormone activity

PMID: 3297964

Participating genes (sub-pathways included) (1): dio3